L-proline biosynthesis in Erythrobacter aureus

Class: Amino-acid biosynthesis. Proteins placed by automatic annotation (unreviewed entries).

Sub-pathway: L-glutamate 5-semialdehyde from L-glutamate
Step 1 of 2: glutamate 5-kinase (EC 2.7.2.11). Genes: proB (DVR09_10815, A0A345YFQ2), proB (DVR09_13035, A0A345YGS0)
  L-glutamate + ATP = L-glutamyl 5-phosphate + ADP [RHEA:14877]
Step 2 of 2: glutamate-5-semialdehyde dehydrogenase (EC 1.2.1.41). Genes: proA (DVR09_10825, A0A345YFQ4)
  L-glutamate 5-semialdehyde + phosphate + NADP(+) = L-glutamyl 5-phosphate + NADPH + H(+) [RHEA:19541]

Sub-pathway: L-proline from L-glutamate 5-semialdehyde
Step 1 of 1: pyrroline-5-carboxylate reductase (EC 1.5.1.2). Genes: proC (DVR09_10820, A0A345YFQ3)
  L-proline + NADP(+) = (S)-1-pyrroline-5-carboxylate + NADPH + 2 H(+) [RHEA:14109]
  L-proline + NAD(+) = (S)-1-pyrroline-5-carboxylate + NADH + 2 H(+) [RHEA:14105]
